Monoterpenoid biosynthesis in Pseudomonas urethralis
Subsystem of 2740517.4 (emmamglass/ProbioticsAndWomensHealth), a genome-scale metabolic model of Pseudomonas urethralis. It holds 3 reactions and 1 gene.
The model file names no subsystems; reactions are grouped by the subsystem or pathway that their identifiers have in BiGG, VMH, KEGG or MetaCyc, so a group may be only a fragment of its pathway.

reaction | equation | compartment | EC | gene rule | PMID
rxn01786_c: (-)-Limonene,NADPH:oxygen oxidoreductase (6-hydroxylating) | NADPH + O2 + H+ + Limonene -> (-)-trans-Carveol + H2O + NADP | cytosol | 1.14.13.48 | ag:AAC25032 | -
rxn19263_c: Carveol Dehydrogenase | NADP + (-)-trans-Carveol <-> Carvol + NADPH + H+ | cytosol | 1.1.1.243 | ag:AAC25032 | -
rxn01788_c: (-)-Limonene,NADPH:oxygen oxidoreductase (7-hydroxylating) | NADPH + O2 + H+ + Limonene -> Perillyl alcohol + H2O + NADP | cytosol | 1.14.13.49 | ag:AAC25032 | -